Galactose metabolism in Sphingobium terrigena

Class: Carbohydrate metabolism. Proteins placed by automatic annotation (unreviewed entries).

Member: UDP-glucose 4-epimerase (EC 5.1.3.2). Genes: galE (D0Z70_04345, A0A418YW01)
  UDP-alpha-D-glucose = UDP-alpha-D-galactose [RHEA:22168]
